Protein translocation > peroxisome > importomer translocation system > receptor monoubiquitination system > membrane anchor component Pex22
Zostera marina, MapMan bin assignment (PLAZA 5.0)

Identifier: 23.4.1.3.3
Parent bin: Protein translocation > peroxisome > importomer translocation system > receptor monoubiquitination system

Genes assigned to this bin (1):
- Zosma01g30930
